SUMO is proteolytically processed

Organism: Caenorhabditis elegans
Source: Reactome R-CEL-3065679

Inferred computationally, by protein orthology, from the curated human pathway; names of forms and residue numbers follow that pathway's proteins.

Part of: Processing and activation of SUMO

Evidence (PubMed): 14563852, 11896061, 20674646, 21102611, 16253240, 16608850, 12192048, 17591783, 19923268, 16738331, 16738315, 20462400

Steps:

Reaction 1: SENP1,2,5 proteolytically process SUMO1
Reaction: smo-1 => smo-1
Compartment: nucleoplasm
Enzyme or catalyst: SENP1,2,5, SUMO-specific endopeptidase activity
Where:
  SENP1,2,5 = any of ulp-1, ulp-5
Evidence (PubMed): 14563852, 11896061, 16253240, 12192048, 17591783, 15487983, 16738331
Leads on, in another pathway, to: Conjugation of SUMO1 to UBA2:SAE1 (in SUMO is conjugated to E1 (UBA2:SAE1))

Members (3): smo-1, ulp-1, ulp-5